Selenocompound metabolism - Janthinobacterium rivuli
KEGG pathway jri00450
Organism: Janthinobacterium rivuli (Prokaryotes > Bacteria > Betaproteobacteria > Janthinobacterium)
Projected from a reference pathway through KEGG orthologs, so not all of it need apply to this organism.
Class: Metabolism > Metabolism of other amino acids

## Reactions
L-Selenocysteine => L-Alanine + Hydrogen selenide. L-Selenocysteine + Reduced acceptor <=> Hydrogen selenide + L-Alanine + Acceptor (R03599, EC 4.4.1.16). Catalysed by cysteine desulfurase / selenocysteine lyase: P9875_04000.
Hydrogen selenide => Selenophosphoric acid. ATP + Hydrogen selenide + H2O <=> AMP + Selenophosphoric acid + Orthophosphate (R03595, EC 2.7.9.3). Catalysed by selenide, water dikinase: selD (P9875_16340).
L-Seryl-tRNA(Sec) + Selenophosphoric acid => L-Selenocysteinyl-tRNA(Sec). L-Seryl-tRNA(Sec) + Selenophosphoric acid <=> L-Selenocysteinyl-tRNA(Sec) + Orthophosphate (R08219, EC 2.9.1.1). Catalysed by L-seryl-tRNA(Ser) seleniumtransferase: selA (P9875_20305).
Selenate => Adenylyl selenate. ATP + Selenate <=> Diphosphate + Adenylyl selenate (R04929, EC 2.7.7.4). Catalysed by sulfate adenylyltransferase subunit 1: P9875_08925.
Se-Methyl-L-selenocysteine => Methaneselenol. Se-Methyl-L-selenocysteine + H2O <=> Pyruvate + Ammonia + Methaneselenol (R09366, EC 4.4.1.1). Catalysed by cystathionine gamma-lyase: P9875_18965.
L-Selenocystathionine => Selenohomocysteine. L-Selenocystathionine + H2O <=> Selenohomocysteine + Ammonia + Pyruvate (R04941, EC 4.4.1.13). Catalysed by cysteine-S-conjugate beta-lyase: P9875_18505.
Selenohomocysteine => L-Selenomethionine. Selenohomocysteine + 5-Methyltetrahydropteroyltri-L-glutamate <=> L-Selenomethionine + Tetrahydropteroyltri-L-glutamate (R09365, EC 2.1.1.13, 2.1.1.14). Catalysed by 5-methyltetrahydrofolate--homocysteine methyltransferase: metH (P9875_04870); 5-methyltetrahydropteroyltriglutamate--homocysteine methyltransferase: P9875_01445, P9875_02085, metE (P9875_18805).
L-Selenomethionine => Methaneselenol. L-Selenomethionine + H2O <=> Methaneselenol + Ammonia + 2-Oxobutanoate (R04770, EC 4.4.1.1). Catalysed by cystathionine gamma-lyase: P9875_18965.
L-Selenomethionine => Selenomethionyl-tRNA(Met). ATP + L-Selenomethionine + tRNA(Met) <=> AMP + Diphosphate + Selenomethionyl-tRNA(Met) (R04773, EC 6.1.1.10). Catalysed by methionyl-tRNA synthetase: metG (P9875_11165).
Selenite => Hydrogen selenide. Hydrogen selenide + 3 NADP+ + 3 H2O <=> Selenite + 3 NADPH + 5 H+ (R03596, EC 1.8.1.9). Catalysed by thioredoxin reductase (NADPH): P9875_08170, trxB (P9875_10660).
Methylselenic acid => Methaneselenol. 2 NADPH + 2 H+ + Methylselenic acid <=> 2 NADP+ + 2 H2O + Methaneselenol (R09372, EC 1.8.1.9). Catalysed by thioredoxin reductase (NADPH): P9875_08170, trxB.
